Organism: Lipingzhangella halophila. Proteins placed by automatic annotation (unreviewed entries).

Other members. Genes: F4561_002574 (A0A7W7W3F6)

Pathway: mycobactin biosynthesis (siderophore biosynthesis) in Lipingzhangella halophila.
